MapMan bin: Coenzyme metabolism > iron-sulfur cluster assembly machinery > plastidial SUF system > transfer phase > assembly factor (IBA57)
Species: Cardamine hirsuta
Database: MapMan bin assignment (PLAZA 5.0)
Identifier: 7.11.1.2.4
Parent bin: Coenzyme metabolism > iron-sulfur cluster assembly machinery > plastidial SUF system > transfer phase

Genes assigned to this bin (1):
- CARHR052050
